# RNA processing > pre-mRNA splicing > spliceosome-associated non-snRNP factor activities > splicing regulatory kinase (PRP4K)

Organism: Brachypodium distachyon
Source: MapMan bin assignment (PLAZA 5.0)

Genes assigned to this bin (1):
- LOC100842999 (serine/threonine-protein kinase prpf4B)

Identifier: 16.2.6.8
Parent bin: RNA processing > pre-mRNA splicing > spliceosome-associated non-snRNP factor activities
